Organism: Trichophyton rubrum CBS 118892. Proteins placed by automatic annotation (unreviewed entries).

Other members. Genes: TERG_00771 (F2SD71), TERG_04470 (F2SNG0)

Pathway: selenocysteinyl-tRNA(Sec) biosynthesis (aminoacyl-trna biosynthesis) in Trichophyton rubrum CBS 118892.
